Regulon: Jcr4S13195.40 targets
Species: Jatropha curcas
Database: PlantRegMap
Method: promoter scan with the factor's binding motif, no further support

Genes with the motif in their promoter (707):
Jcr4S06632.60, Jcr4S20511.10, Jcr4S12077.10, Jcr4S26522.10, Jcr4S04434.10, Jcr4S13286.20, Jcr4S24072.10, Jcr4S19954.10, Jcr4S00456.50, Jcr4S27368.10, Jcr4S19358.10, Jcr4S02196.90, Jcr4S01257.10, Jcr4S00412.80, Jcr4S06344.20, Jcr4S07652.10, Jcr4S08331.40, Jcr4S00784.110, Jcr4S26731.10, Jcr4S16620.20, Jcr4S01233.30, Jcr4S03748.60, Jcr4S03756.20, Jcr4S20617.10, Jcr4S06804.20,
Jcr4S02838.70, Jcr4U29175.20, Jcr4S01741.30, Jcr4S16387.10, Jcr4S04708.10, Jcr4S27665.10, Jcr4S01616.50, Jcr4S00240.270, Jcr4S00957.20, Jcr4S00647.110, Jcr4S00264.50, Jcr4S10757.10, Jcr4S06826.20, Jcr4S13883.10, Jcr4S05379.20, Jcr4S05223.20, Jcr4S03318.20, Jcr4S01504.30, Jcr4S25367.20, Jcr4S00004.210, Jcr4U29078.10, Jcr4S09865.30, Jcr4S07879.10, Jcr4S00037.240, Jcr4U32107.10,
Jcr4S02357.60, Jcr4S16952.30, Jcr4S28665.30, Jcr4S13759.10, Jcr4S08014.20, Jcr4S00227.130, Jcr4S00922.60, Jcr4S25768.10, Jcr4S03384.50, Jcr4S13677.10, Jcr4U29539.10, Jcr4S04677.10, Jcr4U30452.10, Jcr4S28186.10, Jcr4S00816.90, Jcr4S00049.90, Jcr4S27233.20, Jcr4S11581.10, Jcr4S01682.20, Jcr4S09472.20, Jcr4S26648.20, Jcr4S05532.20, Jcr4S03399.20, Jcr4S02200.30, Jcr4S06344.40,
Jcr4S22737.20, Jcr4S02235.20, Jcr4S00412.70, Jcr4S21292.20, Jcr4S00600.60, Jcr4S00290.120, Jcr4S26001.20, Jcr4S27925.10, Jcr4S01505.50, Jcr4U28971.10, Jcr4U30450.20, Jcr4S08431.20, Jcr4U31186.10, Jcr4S09377.30, Jcr4S00577.130, Jcr4S16623.20, Jcr4S01863.30, Jcr4S15651.30, Jcr4S16765.20, Jcr4S02516.40, Jcr4S06763.20, Jcr4S08266.60, Jcr4S00769.100, Jcr4S09782.30, Jcr4S01611.50,
Jcr4S08931.10, Jcr4S09804.30, Jcr4S00732.80, Jcr4U29212.10, Jcr4S11545.10, Jcr4S28277.10, Jcr4S24487.30, Jcr4S21613.20, Jcr4U31288.20, Jcr4S13464.10, Jcr4S21272.10, Jcr4S03590.10, Jcr4S01839.50, Jcr4S00504.160, Jcr4S02095.20, Jcr4S13348.10, Jcr4S04913.20, Jcr4S28592.20, Jcr4S01569.90, Jcr4S11781.10, Jcr4S18884.10, Jcr4S26512.10, Jcr4S00811.70, Jcr4S12184.10, Jcr4S01833.20,
Jcr4S02877.60, Jcr4S05922.50, Jcr4S03534.30, Jcr4S00229.70, Jcr4S02886.10, Jcr4U30291.10, Jcr4S04374.40, Jcr4S06338.30, Jcr4S02965.40, Jcr4S27560.10, Jcr4S00646.70, Jcr4S16997.10, Jcr4S03466.20, Jcr4S13053.50, Jcr4S02734.80, Jcr4S08879.10, Jcr4S27135.10, Jcr4S11013.20, Jcr4S07157.50, Jcr4S28389.30, Jcr4S08534.10, Jcr4U29018.10, Jcr4S04507.60, Jcr4S19981.10, Jcr4S19649.30,
Jcr4S01233.40, Jcr4S01101.30, Jcr4S02228.10, Jcr4S15309.10, Jcr4S00656.80, Jcr4S16621.10, Jcr4S20755.10, Jcr4S14196.30, Jcr4S00448.40, Jcr4S04652.50, Jcr4U33372.20, Jcr4S00761.20, Jcr4S01886.10, Jcr4U32465.10, Jcr4S04768.20, Jcr4S12641.10, Jcr4S07833.20, Jcr4S12938.10, Jcr4S02145.70, Jcr4U32679.10, Jcr4S14114.20, Jcr4S09634.10, Jcr4S12959.30, Jcr4S13815.60, Jcr4S03141.30,
Jcr4S27093.10, Jcr4S00211.50, Jcr4S00716.20, Jcr4U29238.10, Jcr4S01879.40, Jcr4S22895.20, Jcr4S27355.10, Jcr4S15771.10, Jcr4S15391.10, Jcr4S16045.10, Jcr4S24406.10, Jcr4S03140.50, Jcr4S01973.10, Jcr4S01313.10, Jcr4S01777.20, Jcr4S03691.40, Jcr4S01630.40, Jcr4S16191.10, Jcr4U31486.30, Jcr4S03546.10, Jcr4S13643.10, Jcr4S03665.40, Jcr4S02268.30, Jcr4S00541.70, Jcr4S14316.10,
Jcr4S00025.210, Jcr4S27189.10, Jcr4S10092.20, Jcr4S09754.30, Jcr4S11091.20, Jcr4S02615.40, Jcr4S03347.10, Jcr4S13785.10, Jcr4S11195.10, Jcr4S05612.50, Jcr4S02745.30, Jcr4S00113.40, Jcr4S16427.10, Jcr4S09542.20, Jcr4S00039.70, Jcr4S12101.10, Jcr4S26865.30, Jcr4S01176.60, Jcr4S27054.30, Jcr4S13630.10, Jcr4S27550.20, Jcr4S04749.10, Jcr4S00677.30, Jcr4S26862.10, Jcr4S15920.40,
Jcr4S00656.70, Jcr4S08328.10, Jcr4S10620.10, Jcr4S00024.70, Jcr4S13760.30, Jcr4S03538.10, Jcr4S20278.30, Jcr4S28123.10, Jcr4S08368.10, Jcr4S08218.10, Jcr4S11596.20, Jcr4S12127.10, Jcr4S00215.90, Jcr4S21493.50, Jcr4S01269.80, Jcr4S00785.130, Jcr4S04779.40, Jcr4U31916.10, Jcr4S01347.50, Jcr4S04139.40, Jcr4S07535.10, Jcr4S01104.50, Jcr4S26637.10, Jcr4S10996.10, Jcr4S14582.20,
Jcr4S05478.30, Jcr4S04523.50, Jcr4S00033.280, Jcr4S16491.20, Jcr4S27022.10, Jcr4S00591.80, Jcr4S16593.10, Jcr4S05521.10, Jcr4S00483.10, Jcr4S27141.20, Jcr4S07298.10, Jcr4S06613.30, Jcr4S07986.40, Jcr4S03449.50, Jcr4S09480.20, Jcr4S15813.10, Jcr4S00504.50, Jcr4U31938.10, Jcr4S00404.60, Jcr4U34069.10, Jcr4S13764.60, Jcr4S26968.30, Jcr4S02268.20, Jcr4U32387.10, Jcr4S07077.20,
Jcr4S02023.20, Jcr4S15639.20, Jcr4S02351.20, Jcr4S04725.10, Jcr4S02872.20, Jcr4S17766.10, Jcr4S08454.40, Jcr4S09668.10, Jcr4S05528.40, Jcr4S00002.290, Jcr4S00917.20, Jcr4S13141.10, Jcr4S00736.100, Jcr4S00761.30, Jcr4S23510.10, Jcr4S02885.10, Jcr4S13693.20, Jcr4S01767.50, Jcr4S12234.10, Jcr4S02291.60, Jcr4S02161.50, Jcr4S12974.40, Jcr4S12772.10, Jcr4S20149.10, Jcr4S01051.20,
Jcr4S16669.30, Jcr4S13234.10, Jcr4S00845.70, Jcr4U33438.10, Jcr4S22709.10, Jcr4S00982.140, Jcr4S05284.10, Jcr4S06172.20, Jcr4S01153.40, Jcr4S26685.20, Jcr4S26894.10, Jcr4S13205.20, Jcr4U31813.10, Jcr4S06144.40, Jcr4S00057.90, Jcr4S16536.10, Jcr4S02564.10, Jcr4S05901.10, Jcr4S05961.10, Jcr4S06933.10, Jcr4S26666.10, Jcr4S00254.30, Jcr4S19712.10, Jcr4S25030.10, Jcr4S19763.10,
Jcr4S15904.10, Jcr4S00539.40, Jcr4S04296.40, Jcr4S00110.110, Jcr4S06386.10, Jcr4S06706.20, Jcr4S12099.10, Jcr4S00009.50, Jcr4S01523.50, Jcr4S07656.20, Jcr4S09471.10, Jcr4S11403.10, Jcr4S00168.100, Jcr4S19726.10, Jcr4S17436.20, Jcr4S03514.20, Jcr4S08641.20, Jcr4S02542.70, Jcr4S08031.10, Jcr4S00788.60, Jcr4S26789.10, Jcr4S20056.20, Jcr4U34675.10, Jcr4U34886.10, Jcr4S07905.10,
Jcr4S09279.20, Jcr4S26995.10, Jcr4S18130.10, Jcr4U30838.10, Jcr4S00874.40, Jcr4S01166.30, Jcr4U29054.10, Jcr4S02382.10, Jcr4S02422.30, Jcr4S21607.30, Jcr4S26239.30, Jcr4S05003.60, Jcr4S06915.20, Jcr4S13407.20, Jcr4S06355.10, Jcr4S11545.20, Jcr4S01469.40, Jcr4S15813.20, Jcr4S15945.30, Jcr4S00774.20, Jcr4S06055.20, Jcr4S08419.10, Jcr4S02239.20, Jcr4S01183.30, Jcr4S12681.10,
Jcr4S05553.20, Jcr4S25376.10, Jcr4U31135.20, Jcr4S00177.100, Jcr4S21386.10, Jcr4S06847.10, Jcr4S00155.100, Jcr4S04913.10, Jcr4S01415.10, Jcr4S15240.20, Jcr4S03799.30, Jcr4S01870.50, Jcr4S05401.20, Jcr4S27463.20, Jcr4U28890.10, Jcr4S05308.30, Jcr4S01337.30, Jcr4S00001.270, Jcr4S01196.50, Jcr4S17448.10, Jcr4S14444.10, Jcr4S23404.10, Jcr4S14533.10, Jcr4S06308.40, Jcr4S20611.10,
Jcr4S02569.20, Jcr4U29271.10, Jcr4S10652.40, Jcr4S12457.10, Jcr4S13166.10, Jcr4S00116.10, Jcr4S00247.90, Jcr4U29038.30, Jcr4S03585.50, Jcr4S01060.50, Jcr4U29222.20, Jcr4S09959.30, Jcr4S00590.70, Jcr4S07921.20, Jcr4S07673.20, Jcr4S19082.10, Jcr4S02841.30, Jcr4S02999.40, Jcr4U30253.10, Jcr4S01156.60, Jcr4S16089.40, Jcr4S13063.10, Jcr4S19794.30, Jcr4S22102.10, Jcr4U38003.10,
Jcr4S14313.10, Jcr4S04523.60, Jcr4S16930.10, Jcr4S28387.10, Jcr4S06348.70, Jcr4S00379.130, Jcr4S01156.70, Jcr4S15222.10, Jcr4S01949.30, Jcr4S05517.50, Jcr4U29952.10, Jcr4S06220.10, Jcr4S01839.30, Jcr4S02777.70, Jcr4S09103.10, Jcr4S08638.20, Jcr4S02398.10, Jcr4S05628.10, Jcr4S04118.10, Jcr4U31818.20, Jcr4S00366.40, Jcr4S06036.30, Jcr4S09752.30, Jcr4S00033.230, Jcr4S07616.20,
Jcr4S07141.20, Jcr4S00142.20, Jcr4U36858.10, Jcr4S09586.10, Jcr4S00572.30, Jcr4S09756.40, Jcr4S07954.30, Jcr4S02691.20, Jcr4S00118.50, Jcr4S20726.10, Jcr4S00217.60, Jcr4S21388.30, Jcr4S00696.20, Jcr4S00633.60, Jcr4S04675.30, Jcr4S26685.30, Jcr4S02776.10, Jcr4S05093.20, Jcr4U31892.10, Jcr4S21270.10, Jcr4S01791.30, Jcr4S26138.10, Jcr4S00500.20, Jcr4U29480.10, Jcr4S00183.20,
Jcr4S18838.10, Jcr4S05945.20, Jcr4S09803.20, Jcr4S04463.30, Jcr4S22333.10, Jcr4S27456.20, Jcr4U28914.50, Jcr4S03651.10, Jcr4S00970.10, Jcr4S10831.20, Jcr4U34840.10, Jcr4U31623.10, Jcr4S01015.50, Jcr4S26500.10, Jcr4S21053.20, Jcr4S00911.70, Jcr4S28363.10, Jcr4S26812.10, Jcr4S00154.80, Jcr4S16458.10, Jcr4S03793.10, Jcr4U28926.20, Jcr4S00424.50, Jcr4S15951.10, Jcr4S00117.40,
Jcr4S08230.10, Jcr4U29427.20, Jcr4U28881.50, Jcr4S05851.20, Jcr4S18726.10, Jcr4S02051.10, Jcr4S02834.30, Jcr4S00433.150, Jcr4S09601.10, Jcr4S15453.10, Jcr4U33119.10, Jcr4S02781.20, Jcr4S25615.10, Jcr4S06309.50, Jcr4S27141.30, Jcr4S00302.80, Jcr4S05357.20, Jcr4S06290.20, Jcr4S06592.40, Jcr4S00190.80, Jcr4S19712.20, Jcr4S05479.40, Jcr4U30308.10, Jcr4S09787.30, Jcr4S08487.10,
Jcr4S21300.10, Jcr4S11771.20, Jcr4S10696.20, Jcr4U31147.10, Jcr4S18753.10, Jcr4S08790.10, Jcr4S06645.10, Jcr4S00320.60, Jcr4S24830.10, Jcr4U28885.10, Jcr4U31372.10, Jcr4S00199.40, Jcr4S04103.20, Jcr4S01457.10, Jcr4S01567.80, Jcr4S26812.20, Jcr4S01060.60, Jcr4U28896.10, Jcr4S09385.50, Jcr4S00818.100, Jcr4S14427.10, Jcr4S01824.30, Jcr4S00391.10, Jcr4S24031.10, Jcr4S22045.10,
Jcr4U33210.10, Jcr4S26776.10, Jcr4S20261.10, Jcr4S04461.40, Jcr4S25521.10, Jcr4U29438.10, Jcr4S15354.20, Jcr4S00667.60, Jcr4U29838.20, Jcr4S00468.20, Jcr4S00137.130, Jcr4S17612.10, Jcr4S00387.90, Jcr4S00540.30, Jcr4S16939.10, Jcr4S18360.10, Jcr4S15709.10, Jcr4S01866.70, Jcr4S00146.10, Jcr4S06311.20, Jcr4S15920.10, Jcr4U30361.10, Jcr4S27068.10, Jcr4S00410.40, Jcr4S10124.10,
Jcr4S04031.30, Jcr4S07020.10, Jcr4U31200.10, Jcr4S00445.50, Jcr4S02849.80, Jcr4S13376.20, Jcr4S01554.50, Jcr4S00080.120, Jcr4S05759.30, Jcr4S16278.10, Jcr4S21631.40, Jcr4U30465.10, Jcr4S26655.10, Jcr4U34117.10, Jcr4S05579.20, Jcr4S00938.20, Jcr4S26775.10, Jcr4S03132.30, Jcr4S00951.70, Jcr4S03902.40, Jcr4S00794.60, Jcr4S00783.50, Jcr4S00093.50, Jcr4S01526.20, Jcr4S01818.30,
Jcr4S04380.50, Jcr4S01569.70, Jcr4S20464.20, Jcr4S00706.100, Jcr4U29246.10, Jcr4S15425.20, Jcr4S02545.40, Jcr4S07344.20, Jcr4S09167.10, Jcr4S13212.40, Jcr4S13655.10, Jcr4S01221.120, Jcr4S19185.10, Jcr4S19632.10, Jcr4S00524.50, Jcr4S02805.40, Jcr4U29742.10, Jcr4U31145.10, Jcr4S08110.50, Jcr4S01690.10, Jcr4S20330.10, Jcr4S00342.20, Jcr4S24459.20, Jcr4S20329.10, Jcr4S16470.20,
Jcr4S15991.10, Jcr4S06460.40, Jcr4U29024.30, Jcr4S07091.30, Jcr4S24922.10, Jcr4S00037.180, Jcr4S01254.30, Jcr4S09855.20, Jcr4U29017.20, Jcr4S05051.10, Jcr4S05584.10, Jcr4S28299.20, Jcr4S24119.20, Jcr4U29391.30, Jcr4S09543.30, Jcr4S26939.20, Jcr4S26513.10, Jcr4S16772.10, Jcr4S20925.10, Jcr4S16028.30, Jcr4S01651.40, Jcr4S14175.10, Jcr4S07708.10, Jcr4U31644.10, Jcr4S01130.20,
Jcr4S01731.10, Jcr4S09159.10, Jcr4S05074.20, Jcr4S16687.40, Jcr4S25964.40, Jcr4U30883.10, Jcr4U31238.10, Jcr4S05465.30, Jcr4U29076.10, Jcr4S01553.10, Jcr4S02761.30, Jcr4S00842.10, Jcr4S00162.90, Jcr4S00241.140, Jcr4S11625.10, Jcr4S17456.10, Jcr4S01982.40, Jcr4S26639.20, Jcr4S00835.20, Jcr4S16922.20, Jcr4U28909.10, Jcr4S04670.40, Jcr4S00038.140, Jcr4S02465.20, Jcr4S00670.60,
Jcr4S01922.20, Jcr4S27955.10, Jcr4S06794.10, Jcr4S02074.40, Jcr4S20002.10, Jcr4S01664.60, Jcr4S17136.10, Jcr4S01690.30, Jcr4S20781.20, Jcr4S01199.30, Jcr4S16001.10, Jcr4S16728.20, Jcr4S06473.30, Jcr4U29315.20, Jcr4S00007.330, Jcr4S28626.10, Jcr4S16271.10, Jcr4U30366.10, Jcr4S08220.40, Jcr4S00680.10, Jcr4S13460.10, Jcr4S27906.10, Jcr4S16059.30, Jcr4S28106.20, Jcr4S26704.20,
Jcr4S21169.10, Jcr4S00009.40, Jcr4S04139.30, Jcr4S00242.30, Jcr4S26247.20, Jcr4S00053.120, Jcr4S02624.10
